Response to submergence

Organism: Oryza officinalis
Source: Plant Reactome R-OOF-9030860; GO: response to water (GO:0009415)

Inferred computationally, by protein orthology, from the curated rice pathway; names of forms and residue numbers follow that pathway's proteins.

Part of: Responses to stimuli: abiotic stimuli and stresses
Sub-pathways:
- Underwater shoot and internode elongation

Members (sub-pathways included) (21): OfLcomp130360_c0_seq1, OfLcomp13709_c0_seq1, OfLcomp13709_c0_seq2, OfLcomp13709_c0_seq3, OfLcomp18930_c0_seq1, OfLcomp28698_c0_seq1, OfLcomp60024_c0_seq1, OfLcomp60024_c0_seq10, OfLcomp60024_c0_seq11, OfLcomp60024_c0_seq12, OfLcomp60024_c0_seq13, OfLcomp60024_c0_seq14, OfLcomp60024_c0_seq15, OfLcomp60024_c0_seq16, OfLcomp60024_c0_seq17, OfLcomp60024_c0_seq18, OfLcomp60024_c0_seq2, OfLcomp60024_c0_seq5, OfLcomp60024_c0_seq7, OfLcomp60024_c0_seq9, OfLcomp95696_c0_seq1